Methylglyoxal degradation in Vibrio scophthalmi

Class: Secondary metabolite metabolism. Proteins placed by automatic annotation (unreviewed entries).

Sub-pathway: (R)-lactate from methylglyoxal
Step 1 of 2: lactoylglutathione lyase (EC 4.4.1.5). Genes: glo1 (VSVS05_01967, A0A1B1NMC7)
  (R)-S-lactoylglutathione = methylglyoxal + glutathione [RHEA:19069]
Step 2 of 2: hydroxyacylglutathione hydrolase (EC 3.1.2.6). Genes: gloB (VSVS05_02115, A0A1C7FDW6)
  an S-(2-hydroxyacyl)glutathione + H2O = a 2-hydroxy carboxylate + glutathione + H(+) [RHEA:21864]
